Organism: Anabaena cylindrica PCC 7122, genome GCF_000317695.1 (Cyanobacteriota); 1 of 12 orthologous groups of one pathway present.

- TadD, Flp/Tad pilus assembly pilotin TadD, contains TPR repeats (COG5010): ANACY_RS08255 (WP_015213823.1, 227 aa), ANACY_RS13505 (WP_042465989.1, 293 aa), ANACY_RS13690 (WP_015214828.1, 925 aa), ANACY_RS17565 (WP_015215557.1, 240 aa), ANACY_RS22250 (WP_015216474.1, 362 aa), ANACY_RS26540 (WP_015217322.1, 279 aa), ANACY_RS28310 (WP_015217670.1, 1257 aa), ANACY_RS30590 (WP_150111027.1, 1179 aa)
Not found in this genome: CpaA (COG4960), CpaB (COG3745), CpaC (COG4964), CpaE (COG4963), CpaF (COG4962), Flp (COG3847), RcpB (COG6008), TadB (COG4965), TadC (COG2064), TadE (COG4961), TadF (COG6007)

Pathway or system: Flp/Tad pili.
